Organism: Musa acuminata
Source: PlantRegMap (part 2 of 2)
Method: promoter scan with the factor's binding motif, no further support

Genes with the motif in their promoter, continued:
GSMUA_AchrUn_randomG10030_001, GSMUA_Achr8G24440_001, GSMUA_Achr5G06550_001, GSMUA_Achr5G21060_001, GSMUA_Achr7G07150_001, GSMUA_Achr1G26540_001, GSMUA_Achr9G00260_001, GSMUA_AchrUn_randomG29170_001, GSMUA_Achr5G14880_001, GSMUA_Achr1G13360_001, GSMUA_Achr3G19110_001, GSMUA_Achr4G14920_001, GSMUA_Achr2G22650_001, GSMUA_Achr3G09620_001, GSMUA_Achr1G16410_001, GSMUA_Achr9G15410_001, GSMUA_Achr3G24420_001, GSMUA_Achr11G14630_001, GSMUA_Achr5G04710_001, GSMUA_Achr10G05230_001, GSMUA_Achr4G11560_001, GSMUA_Achr3G15750_001, GSMUA_Achr5G26090_001, GSMUA_Achr6G21080_001, GSMUA_Achr6G25770_001,
GSMUA_Achr3G12930_001, GSMUA_Achr9G18040_001, GSMUA_Achr4G08710_001, GSMUA_Achr11G15430_001, GSMUA_Achr4G25080_001, GSMUA_Achr9G15150_001, GSMUA_Achr3G18390_001, GSMUA_Achr6G12870_001, GSMUA_Achr7G19690_001, GSMUA_Achr4G05790_001, GSMUA_AchrUn_randomG00650_001, GSMUA_Achr1G06310_001, GSMUA_Achr7G17330_001, GSMUA_Achr7G02050_001, GSMUA_Achr6G24220_001, GSMUA_Achr3G10950_001, GSMUA_Achr7G26260_001, GSMUA_Achr7G01460_001, GSMUA_Achr1G20350_001, GSMUA_Achr9G09750_001, GSMUA_Achr11G02340_001, GSMUA_Achr6G27390_001, GSMUA_Achr11G17710_001, GSMUA_Achr6G25340_001, GSMUA_Achr2G00500_001,
GSMUA_Achr7G19810_001, GSMUA_Achr7G19540_001, GSMUA_AchrUn_randomG16822_001, GSMUA_Achr7G14310_001, GSMUA_Achr8G08110_001, GSMUA_Achr11G09240_001, GSMUA_Achr4G13850_001, GSMUA_Achr11G23100_001, GSMUA_AchrUn_randomG14370_001, GSMUA_Achr11G07430_001, GSMUA_AchrUn_randomG09430_001, GSMUA_Achr5G00500_001, GSMUA_Achr11G20870_001, GSMUA_Achr6G09890_001, GSMUA_Achr6G16260_001, GSMUA_Achr8G22330_001, GSMUA_Achr4G22580_001, GSMUA_Achr3G12530_001, GSMUA_Achr9G22050_001, GSMUA_Achr8G18600_001, GSMUA_Achr8G09150_001, GSMUA_Achr4G22440_001, GSMUA_Achr9G17540_001, GSMUA_Achr4G20930_001, GSMUA_Achr8G21020_001,
GSMUA_AchrUn_randomG01740_001, GSMUA_Achr3G02970_001, GSMUA_Achr2G22080_001, GSMUA_Achr10G24490_001, GSMUA_Achr6G18200_001, GSMUA_Achr11G21510_001, GSMUA_Achr7G26020_001, GSMUA_Achr10G29800_001, GSMUA_Achr8G04960_001, GSMUA_Achr9G20430_001, GSMUA_Achr8G11910_001, GSMUA_AchrUn_randomG23820_001, GSMUA_Achr4G31020_001, GSMUA_Achr3G15580_001, GSMUA_AchrUn_randomG26080_001, GSMUA_Achr11G18000_001, GSMUA_Achr8G21400_001, GSMUA_Achr10G03600_001, GSMUA_Achr9G10480_001, GSMUA_Achr10G08660_001, GSMUA_Achr2G18800_001, GSMUA_Achr5G17610_001, GSMUA_Achr7G11130_001, GSMUA_Achr9G28180_001, GSMUA_Achr4G16890_001,
GSMUA_Achr7G14680_001, GSMUA_Achr11G23110_001, GSMUA_Achr11G14410_001, GSMUA_Achr8G20260_001, GSMUA_Achr6G22330_001, GSMUA_Achr4G23260_001, GSMUA_Achr10G27740_001, GSMUA_Achr6G09260_001, GSMUA_Achr4G29330_001, GSMUA_Achr7G27572_001, GSMUA_Achr10G14900_001, GSMUA_Achr11G14600_001, GSMUA_Achr8G14300_001, GSMUA_Achr9G26540_001, GSMUA_Achr4G10300_001, GSMUA_Achr2G01150_001, GSMUA_Achr6G25160_001, GSMUA_Achr10G16580_001, GSMUA_Achr5G04050_001, GSMUA_Achr9G24230_001, GSMUA_Achr11G13230_001, GSMUA_Achr11G16700_001, GSMUA_Achr2G18820_001, GSMUA_Achr6G23040_001, GSMUA_Achr11G12310_001,
GSMUA_Achr10G30410_001, GSMUA_AchrUn_randomG20830_001, GSMUA_Achr3G15940_001, GSMUA_Achr11G25710_001, GSMUA_Achr6G31140_001, GSMUA_Achr10G25160_001, GSMUA_Achr8G31330_001, GSMUA_Achr11G15130_001, GSMUA_Achr2G09950_001, GSMUA_Achr9G25080_001, GSMUA_Achr11G15500_001, GSMUA_Achr3G09170_001, GSMUA_Achr8G32170_001, GSMUA_Achr11G06140_001, GSMUA_Achr6G19680_001, GSMUA_Achr8G07030_001, GSMUA_Achr8G24042_001, GSMUA_Achr9G04630_001, GSMUA_Achr1G22280_001, GSMUA_Achr6G17820_001, GSMUA_Achr4G23270_001, GSMUA_Achr1G14460_001, GSMUA_Achr9G07500_001, GSMUA_Achr5G06910_001, GSMUA_Achr8G15820_001,
GSMUA_Achr4G16500_001, GSMUA_AchrUn_randomG20810_001, GSMUA_Achr5G10420_001, GSMUA_Achr9G13170_001, GSMUA_Achr11G05570_001, GSMUA_Achr3G16690_001, GSMUA_Achr11G00300_001, GSMUA_Achr11G16850_001, GSMUA_Achr5G19650_001, GSMUA_Achr4G23790_001, GSMUA_Achr4G13860_001, GSMUA_Achr8G32090_001, GSMUA_Achr4G12010_001, GSMUA_Achr8G00870_001, GSMUA_Achr2G16840_001, GSMUA_Achr2G15280_001, GSMUA_Achr2G18780_001, GSMUA_Achr11G15540_001, GSMUA_AchrUn_randomG26972_001, GSMUA_Achr8G11350_001, GSMUA_Achr9G21050_001, GSMUA_AchrUn_randomG11530_001, GSMUA_Achr3G03300_001, GSMUA_Achr11G06330_001, GSMUA_Achr9G23390_001,
GSMUA_Achr2G01330_001, GSMUA_AchrUn_randomG00950_001, GSMUA_Achr7G01970_001, GSMUA_Achr5G07850_001, GSMUA_Achr4G16060_001, GSMUA_Achr3G14840_001, GSMUA_Achr3G05690_001, GSMUA_Achr4G10340_001, GSMUA_Achr1G14880_001, GSMUA_Achr6G23940_001, GSMUA_Achr8G04500_001, GSMUA_Achr7G02930_001, GSMUA_AchrUn_randomG09690_001, GSMUA_Achr6G23420_001, GSMUA_Achr10G22140_001, GSMUA_Achr11G20980_001, GSMUA_Achr6G17400_001, GSMUA_Achr10G03900_001, GSMUA_Achr5G03050_001, GSMUA_Achr10G14950_001, GSMUA_AchrUn_randomG18990_001, GSMUA_AchrUn_randomG16470_001, GSMUA_Achr1G06070_001, GSMUA_Achr11G09520_001, GSMUA_Achr10G30420_001,
GSMUA_Achr3G04440_001, GSMUA_Achr2G02680_001, GSMUA_Achr9G01840_001, GSMUA_Achr9G00160_001, GSMUA_Achr6G15090_001, GSMUA_AchrUn_randomG19060_001, GSMUA_Achr10G10580_001, GSMUA_Achr4G18070_001, GSMUA_Achr2G07480_001, GSMUA_Achr11G07890_001, GSMUA_Achr8G19210_001, GSMUA_Achr8G12140_001, GSMUA_Achr1G05180_001, GSMUA_Achr1G00850_001, GSMUA_Achr7G07620_001, GSMUA_Achr11G17230_001, GSMUA_Achr8G24970_001, GSMUA_Achr9G09040_001, GSMUA_Achr7G11540_001, GSMUA_Achr1G00260_001, GSMUA_Achr10G00050_001, GSMUA_Achr6G03220_001, GSMUA_Achr11G14020_001, GSMUA_Achr8G08450_001, GSMUA_Achr4G13550_001,
GSMUA_AchrUn_randomG11730_001, GSMUA_Achr8G17440_001, GSMUA_Achr6G02120_001, GSMUA_Achr10G01580_001, GSMUA_Achr5G19150_001, GSMUA_Achr5G05020_001, GSMUA_Achr9G12410_001, GSMUA_Achr8G00240_001, GSMUA_Achr2G13080_001, GSMUA_AchrUn_randomG15540_001, GSMUA_Achr3G08940_001, GSMUA_Achr3G11840_001, GSMUA_Achr7G07340_001, GSMUA_Achr4G30020_001, GSMUA_Achr6G09110_001, GSMUA_Achr5G00710_001, GSMUA_Achr8G06310_001, GSMUA_Achr4G21530_001, GSMUA_Achr7G19360_001, GSMUA_Achr6G08492_001, GSMUA_Achr8G13950_001, GSMUA_Achr5G15080_001, GSMUA_Achr9G01600_001, GSMUA_Achr11G23742_001, GSMUA_Achr8G29710_001,
GSMUA_Achr9G19160_001, GSMUA_Achr8G19000_001, GSMUA_Achr4G27630_001, GSMUA_Achr4G08030_001, GSMUA_Achr9G07470_001, GSMUA_AchrUn_randomG26420_001, GSMUA_AchrUn_randomG26590_001, GSMUA_Achr5G13722_001, GSMUA_Achr1G02430_001, GSMUA_Achr3G26940_001, GSMUA_Achr6G25540_001, GSMUA_Achr6G13190_001, GSMUA_Achr2G14910_001, GSMUA_Achr9G09742_001, GSMUA_AchrUn_randomG28022_001, GSMUA_Achr7G08480_001, GSMUA_Achr6G36420_001, GSMUA_Achr1G09870_001, GSMUA_Achr8G21740_001, GSMUA_Achr7G17990_001, GSMUA_Achr8G18110_001, GSMUA_Achr8G01420_001, GSMUA_Achr4G09642_001, GSMUA_Achr6G34680_001, GSMUA_Achr3G01270_001,
GSMUA_Achr7G23092_001, GSMUA_Achr11G10120_001, GSMUA_Achr11G12170_001, GSMUA_Achr8G19480_001, GSMUA_Achr4G31980_001, GSMUA_Achr4G31570_001, GSMUA_Achr10G21310_001, GSMUA_Achr5G13350_001, GSMUA_Achr3G02780_001, GSMUA_Achr10G16350_001, GSMUA_Achr3G03450_001, GSMUA_Achr9G24210_001, GSMUA_Achr11G22650_001, GSMUA_Achr8G05510_001, GSMUA_Achr6G20610_001, GSMUA_Achr5G03960_001, GSMUA_Achr6G11040_001, GSMUA_Achr10G22650_001, GSMUA_Achr2G07960_001, GSMUA_Achr10G03880_001, GSMUA_Achr2G22660_001, GSMUA_Achr3G08460_001, GSMUA_Achr9G05600_001, GSMUA_Achr8G21960_001, GSMUA_Achr8G24660_001,
GSMUA_Achr8G12980_001, GSMUA_Achr8G14240_001, GSMUA_Achr6G25050_001, GSMUA_Achr6G33250_001, GSMUA_Achr10G21510_001, GSMUA_Achr3G11260_001, GSMUA_Achr7G05510_001, GSMUA_Achr11G16940_001, GSMUA_Achr11G20250_001, GSMUA_Achr9G25890_001, GSMUA_Achr3G10890_001, GSMUA_Achr9G26272_001, GSMUA_Achr8G01610_001, GSMUA_Achr10G15650_001, GSMUA_Achr3G26810_001, GSMUA_Achr10G16550_001, GSMUA_Achr4G31060_001, GSMUA_Achr3G09220_001, GSMUA_Achr8G21040_001, GSMUA_Achr8G04680_001, GSMUA_Achr2G06510_001, GSMUA_Achr9G27320_001, GSMUA_AchrUn_randomG21543_001, GSMUA_Achr7G12490_001, GSMUA_Achr8G23030_001,
GSMUA_Achr8G16200_001, GSMUA_Achr3G20670_001, GSMUA_Achr7G06250_001, GSMUA_Achr11G06350_001, GSMUA_Achr2G09610_001, GSMUA_Achr6G19010_001, GSMUA_Achr4G07950_001, GSMUA_Achr4G10740_001, GSMUA_Achr5G14720_001, GSMUA_Achr8G26210_001, GSMUA_Achr5G02670_001, GSMUA_Achr10G18930_001, GSMUA_Achr3G06250_001, GSMUA_Achr4G00440_001, GSMUA_Achr11G18170_001, GSMUA_Achr9G19730_001, GSMUA_Achr9G18450_001, GSMUA_Achr3G27170_001, GSMUA_Achr6G02640_001, GSMUA_Achr8G05220_001, GSMUA_Achr7G13710_001, GSMUA_Achr10G19610_001, GSMUA_Achr1G27080_001, GSMUA_Achr11G18180_001, GSMUA_Achr7G19740_001,
GSMUA_Achr8G00420_001, GSMUA_Achr4G12290_001, GSMUA_AchrUn_randomG11010_001, GSMUA_Achr1G12130_001, GSMUA_Achr6G31020_001, GSMUA_Achr10G18080_001, GSMUA_Achr7G03410_001, GSMUA_Achr3G18150_001, GSMUA_AchrUn_randomG25550_001, GSMUA_Achr4G32290_001, GSMUA_Achr4G27722_001, GSMUA_Achr10G22880_001, GSMUA_Achr10G30940_001, GSMUA_Achr2G22070_001, GSMUA_Achr10G04230_001, GSMUA_AchrUn_randomG27610_001, GSMUA_Achr8G11080_001, GSMUA_Achr6G15520_001, GSMUA_Achr11G24840_001, GSMUA_Achr4G09740_001, GSMUA_Achr2G16170_001, GSMUA_Achr11G14560_001, GSMUA_Achr3G15890_001, GSMUA_Achr5G04220_001, GSMUA_AchrUn_randomG21290_001,
GSMUA_Achr8G13890_001, GSMUA_Achr8G14840_001, GSMUA_Achr3G15830_001, GSMUA_Achr4G03860_001, GSMUA_Achr9G10610_001, GSMUA_Achr7G19100_001, GSMUA_Achr4G32500_001, GSMUA_Achr8G33280_001, GSMUA_Achr8G17080_001, GSMUA_Achr3G27590_001, GSMUA_Achr6G20870_001, GSMUA_Achr5G21300_001, GSMUA_Achr2G20430_001, GSMUA_Achr6G28870_001, GSMUA_Achr7G11140_001, GSMUA_Achr1G23150_001, GSMUA_Achr4G03070_001, GSMUA_Achr6G23030_001, GSMUA_Achr7G08880_001, GSMUA_Achr10G30960_001, GSMUA_Achr1G12490_001, GSMUA_Achr1G27740_001, GSMUA_Achr3G13480_001, GSMUA_AchrUn_randomG01350_001, GSMUA_Achr9G19630_001,
GSMUA_Achr4G16990_001, GSMUA_AchrUn_randomG04880_001, GSMUA_Achr6G13480_001, GSMUA_Achr2G21540_001, GSMUA_Achr1G18870_001, GSMUA_Achr4G13480_001, GSMUA_Achr3G02520_001, GSMUA_Achr3G29670_001, GSMUA_Achr9G13230_001, GSMUA_Achr11G10490_001, GSMUA_Achr5G24810_001, GSMUA_Achr5G11140_001, GSMUA_Achr1G25810_001, GSMUA_Achr3G23350_001, GSMUA_Achr9G17700_001, GSMUA_Achr8G04580_001, GSMUA_Achr8G15650_001, GSMUA_Achr11G13960_001, GSMUA_Achr8G11940_001, GSMUA_Achr10G02820_001, GSMUA_Achr7G08272_001, GSMUA_Achr9G19410_001, GSMUA_Achr5G29390_001, GSMUA_Achr1G11730_001, GSMUA_AchrUn_randomG07000_001,
GSMUA_Achr2G21140_001, GSMUA_Achr4G24730_001, GSMUA_Achr3G05360_001, GSMUA_Achr3G05300_001, GSMUA_Achr6G07890_001, GSMUA_AchrUn_randomG19540_001, GSMUA_Achr3G18230_001, GSMUA_Achr9G20970_001, GSMUA_Achr7G06060_001, GSMUA_AchrUn_randomG08670_001, GSMUA_Achr3G19190_001, GSMUA_Achr10G21960_001, GSMUA_Achr10G28030_001, GSMUA_Achr11G24570_001, GSMUA_Achr3G05940_001, GSMUA_Achr11G13880_001, GSMUA_Achr1G07610_001, GSMUA_Achr2G07340_001, GSMUA_Achr2G05770_001, GSMUA_Achr8G22660_001, GSMUA_Achr1G24930_001, GSMUA_Achr10G19780_001, GSMUA_Achr1G27940_001, GSMUA_Achr4G10440_001, GSMUA_Achr9G25760_001,
GSMUA_Achr3G06580_001, GSMUA_Achr11G13750_001, GSMUA_Achr6G22690_001, GSMUA_Achr5G11370_001, GSMUA_Achr8G02960_001, GSMUA_AchrUn_randomG09070_001, GSMUA_Achr1G26762_001, GSMUA_Achr6G01920_001, GSMUA_Achr2G21610_001, GSMUA_Achr10G29350_001, GSMUA_Achr8G32720_001, GSMUA_Achr3G18330_001, GSMUA_Achr1G00710_001, GSMUA_Achr8G28910_001, GSMUA_Achr4G20770_001, GSMUA_Achr3G22610_001, GSMUA_Achr5G29130_001, GSMUA_AchrUn_randomG07930_001, GSMUA_Achr9G16270_001, GSMUA_Achr9G21000_001, GSMUA_Achr3G07440_001, GSMUA_Achr8G11000_001, GSMUA_Achr7G20850_001, GSMUA_Achr3G03620_001, GSMUA_Achr3G13780_001,
GSMUA_Achr6G20220_001, GSMUA_AchrUn_randomG15060_001, GSMUA_Achr2G21470_001, GSMUA_Achr6G36860_001, GSMUA_Achr6G14210_001, GSMUA_Achr10G13380_001, GSMUA_Achr11G12580_001, GSMUA_Achr8G03640_001, GSMUA_Achr2G08410_001, GSMUA_Achr3G13390_001, GSMUA_Achr5G24790_001, GSMUA_Achr6G34370_001, GSMUA_Achr3G09400_001, GSMUA_Achr3G08610_001, GSMUA_Achr1G21080_001, GSMUA_Achr4G03160_001, GSMUA_Achr2G13660_001, GSMUA_Achr8G08220_001, GSMUA_Achr10G05180_001, GSMUA_Achr1G12620_001, GSMUA_Achr6G12170_001, GSMUA_AchrUn_randomG26950_001, GSMUA_Achr9G01570_001, GSMUA_Achr2G10380_001, GSMUA_Achr6G25700_001,
GSMUA_AchrUn_randomG01540_001, GSMUA_Achr4G21600_001, GSMUA_Achr3G27830_001, GSMUA_Achr4G26530_001, GSMUA_Achr1G09140_001, GSMUA_Achr9G11570_001, GSMUA_Achr10G17600_001, GSMUA_Achr6G24570_001, GSMUA_Achr11G04030_001, GSMUA_Achr5G18040_001, GSMUA_Achr2G11370_001, GSMUA_Achr2G18810_001, GSMUA_Achr9G18830_001, GSMUA_AchrUn_randomG24350_001, GSMUA_Achr10G02570_001, GSMUA_Achr1G19490_001, GSMUA_Achr5G23680_001, GSMUA_Achr11G24560_001, GSMUA_Achr11G10390_001, GSMUA_Achr8G01330_001, GSMUA_Achr5G14680_001, GSMUA_Achr9G14250_001, GSMUA_Achr7G12030_001, GSMUA_Achr5G18880_001, GSMUA_Achr6G04060_001,
GSMUA_Achr9G06790_001, GSMUA_Achr3G28120_001, GSMUA_Achr3G17710_001, GSMUA_Achr11G15040_001, GSMUA_Achr9G17340_001, GSMUA_Achr11G18540_001, GSMUA_Achr9G16850_001, GSMUA_Achr4G28150_001, GSMUA_Achr11G07120_001, GSMUA_Achr5G00410_001, GSMUA_Achr5G04250_001, GSMUA_Achr4G15940_001, GSMUA_AchrUn_randomG22810_001, GSMUA_Achr11G00900_001, GSMUA_Achr5G14500_001, GSMUA_AchrUn_randomG01940_001, GSMUA_Achr8G04650_001, GSMUA_Achr6G21800_001, GSMUA_Achr9G25690_001, GSMUA_AchrUn_randomG02390_001, GSMUA_Achr3G05120_001, GSMUA_AchrUn_randomG22900_001, GSMUA_Achr2G03170_001, GSMUA_Achr2G10940_001, GSMUA_Achr9G25680_001,
GSMUA_AchrUn_randomG23460_001, GSMUA_Achr4G12910_001, GSMUA_Achr3G18030_001, GSMUA_Achr10G29440_001, GSMUA_Achr9G27310_001, GSMUA_Achr2G10080_001, GSMUA_Achr5G14610_001, GSMUA_Achr3G15530_001, GSMUA_Achr8G34260_001, GSMUA_Achr9G08620_001, GSMUA_Achr6G11370_001, GSMUA_Achr9G25050_001, GSMUA_Achr1G22400_001, GSMUA_Achr1G19620_001, GSMUA_Achr9G15580_001, GSMUA_Achr3G27560_001, GSMUA_Achr6G24610_001, GSMUA_Achr10G11490_001, GSMUA_Achr8G22542_001, GSMUA_Achr8G07810_001, GSMUA_Achr2G00810_001, GSMUA_Achr11G13540_001, GSMUA_Achr11G16450_001, GSMUA_Achr10G25712_001, GSMUA_Achr5G27270_001,
GSMUA_Achr4G03810_001, GSMUA_Achr8G14970_001, GSMUA_Achr3G02900_001, GSMUA_Achr6G23060_001, GSMUA_Achr10G20080_001, GSMUA_Achr4G07280_001, GSMUA_Achr5G09150_001, GSMUA_Achr2G00880_001, GSMUA_Achr7G26400_001, GSMUA_Achr7G19170_001, GSMUA_Achr1G25760_001, GSMUA_Achr4G33340_001, GSMUA_Achr3G05320_001, GSMUA_Achr11G02530_001, GSMUA_Achr1G15550_001, GSMUA_AchrUn_randomG15390_001, GSMUA_Achr7G08490_001, GSMUA_Achr4G18120_001, GSMUA_Achr10G03390_001, GSMUA_Achr5G23870_001, GSMUA_Achr10G12430_001, GSMUA_Achr3G14880_001, GSMUA_Achr8G33892_001, GSMUA_Achr10G01630_001, GSMUA_Achr11G08620_001,
GSMUA_Achr6G14550_001, GSMUA_Achr6G18270_001, GSMUA_Achr5G02740_001, GSMUA_Achr11G20010_001, GSMUA_Achr10G24070_001, GSMUA_Achr7G19450_001, GSMUA_Achr6G08460_001, GSMUA_Achr3G01330_001, GSMUA_Achr5G10410_001, GSMUA_Achr11G10570_001, GSMUA_Achr1G13060_001, GSMUA_Achr8G21410_001, GSMUA_Achr2G01570_001, GSMUA_Achr10G16560_001, GSMUA_Achr8G31900_001, GSMUA_Achr10G05850_001, GSMUA_Achr1G03210_001, GSMUA_Achr11G14700_001, GSMUA_AchrUn_randomG02190_001, GSMUA_Achr3G32320_001, GSMUA_AchrUn_randomG02130_001, GSMUA_Achr7G14440_001, GSMUA_Achr3G27850_001, GSMUA_Achr7G02720_001, GSMUA_Achr6G29900_001,
GSMUA_Achr9G19800_001, GSMUA_Achr9G30630_001, GSMUA_Achr2G07840_001, GSMUA_Achr7G11220_001, GSMUA_Achr4G08830_001, GSMUA_Achr6G24770_001, GSMUA_Achr4G31360_001, GSMUA_Achr5G17110_001, GSMUA_Achr3G00390_001, GSMUA_Achr7G07180_001, GSMUA_Achr6G22150_001, GSMUA_Achr9G20100_001, GSMUA_Achr7G12860_001, GSMUA_Achr9G14770_001, GSMUA_Achr2G01590_001, GSMUA_Achr10G27470_001, GSMUA_Achr9G07190_001, GSMUA_Achr6G09860_001, GSMUA_Achr11G26280_001, GSMUA_AchrUn_randomG21400_001, GSMUA_Achr8G22620_001, GSMUA_Achr4G26170_001, GSMUA_Achr5G06720_001, GSMUA_Achr4G16300_001, GSMUA_Achr3G25550_001,
GSMUA_Achr3G06270_001, GSMUA_Achr8G32872_001, GSMUA_Achr9G23990_001, GSMUA_Achr5G09030_001, GSMUA_Achr4G24290_001, GSMUA_Achr5G21870_001, GSMUA_Achr9G03130_001, GSMUA_Achr4G14100_001, GSMUA_Achr5G16040_001, GSMUA_Achr6G35860_001, GSMUA_Achr5G04210_001, GSMUA_Achr11G13620_001, GSMUA_Achr5G28110_001, GSMUA_Achr6G00480_001, GSMUA_Achr1G25950_001, GSMUA_AchrUn_randomG04930_001, GSMUA_Achr7G11160_001, GSMUA_Achr1G16390_001, GSMUA_Achr11G04790_001, GSMUA_Achr7G03850_001, GSMUA_Achr2G16260_001, GSMUA_Achr6G26780_001, GSMUA_Achr2G04050_001, GSMUA_Achr10G06680_001, GSMUA_Achr6G35410_001,
GSMUA_Achr4G30940_001, GSMUA_Achr7G03460_001, GSMUA_Achr6G17550_001, GSMUA_Achr1G02880_001, GSMUA_Achr6G01950_001, GSMUA_Achr4G33442_001, GSMUA_Achr5G11210_001, GSMUA_Achr3G29570_001, GSMUA_Achr11G03520_001, GSMUA_Achr11G25290_001, GSMUA_Achr8G18070_001, GSMUA_Achr1G17920_001, GSMUA_Achr5G13400_001, GSMUA_Achr7G20180_001, GSMUA_Achr6G08493_001, GSMUA_Achr3G08140_001, GSMUA_Achr4G20740_001, GSMUA_Achr1G09790_001, GSMUA_Achr8G14540_001, GSMUA_Achr6G29730_001, GSMUA_Achr1G18663_001, GSMUA_Achr5G23950_001, GSMUA_Achr9G04680_001, GSMUA_AchrUn_randomG21542_001, GSMUA_Achr9G07320_001,
GSMUA_Achr2G07630_001, GSMUA_Achr9G18440_001, GSMUA_Achr7G27220_001, GSMUA_Achr6G10830_001, GSMUA_Achr2G19510_001, GSMUA_Achr7G03790_001, GSMUA_Achr11G20420_001, GSMUA_Achr3G12280_001, GSMUA_AchrUn_randomG21730_001, GSMUA_Achr2G23130_001, GSMUA_Achr3G06820_001, GSMUA_Achr4G30030_001, GSMUA_Achr9G29490_001, GSMUA_Achr3G17750_001, GSMUA_Achr1G01340_001, GSMUA_Achr2G19400_001, GSMUA_AchrUn_randomG20190_001, GSMUA_Achr8G13530_001, GSMUA_Achr9G24700_001, GSMUA_Achr4G12420_001, GSMUA_Achr9G07040_001, GSMUA_Achr1G25920_001, GSMUA_Achr5G27710_001, GSMUA_Achr7G12530_001, GSMUA_Achr2G20730_001,
GSMUA_Achr4G28810_001, GSMUA_Achr6G03450_001, GSMUA_Achr6G08150_001, GSMUA_Achr7G12890_001, GSMUA_Achr5G23500_001, GSMUA_Achr1G03540_001, GSMUA_Achr1G03200_001, GSMUA_Achr7G21790_001, GSMUA_Achr2G05350_001, GSMUA_Achr10G29870_001, GSMUA_Achr3G16260_001, GSMUA_Achr6G24440_001, GSMUA_Achr8G20040_001, GSMUA_Achr9G04520_001, GSMUA_Achr1G07590_001, GSMUA_Achr8G06410_001, GSMUA_Achr9G15360_001, GSMUA_Achr6G25020_001

Regulon: GSMUA_AchrUn_randomG13230_001 targets
